A KEGG organism pathway
Organism: Qingshengfaniella alkalisoli (Prokaryotes > Bacteria > Alphaproteobacteria > Qingshengfaniella)
Projected from a reference pathway through KEGG orthologs, so not all of it need apply to this organism.

Reaction sequence 1 (genes listed for only part of it)
1. Acetyl-CoA => Pyruvate. Reaction R01196 or R10866. No gene is listed for this step.
2. Pyruvate => Phosphoenolpyruvate. Reaction R00199 or R00206. No gene is listed for this step.
3. Phosphoenolpyruvate => Oxaloacetate. Reaction R00345. No gene is listed for this step.
  Alternative to steps 2-3: Pyruvate => Oxaloacetate. ATP + Pyruvate + HCO3- <=> ADP + Orthophosphate + Oxaloacetate (R00344, EC 6.4.1.1). Catalysed by pyruvate carboxylase: FPZ52_03030.
4. Oxaloacetate => (S)-Malate. (S)-Malate + NAD+ <=> Oxaloacetate + NADH + H+ (R00342, EC 1.1.1.37). Catalysed by malate dehydrogenase: mdh (FPZ52_01345).
5. (S)-Malate <=> Fumarate. (S)-Malate <=> Fumarate + H2O (R01082, EC 4.2.1.2). Catalysed by fumarate hydratase, class II: fumC (FPZ52_05700).
6. Fumarate <=> Succinate. Quinone + Succinate <=> Hydroquinone + Fumarate (R02164, EC 1.3.5.1). Catalysed by succinate dehydrogenase flavoprotein subunit: FPZ52_01375; succinate dehydrogenase iron-sulfur subunit: FPZ52_01380; succinate dehydrogenase cytochrome b subunit: sdhC (FPZ52_01365); succinate dehydrogenase membrane anchor subunit: sdhD (FPZ52_01370).
7. Succinate => Succinyl-CoA. ATP + Succinate + CoA <=> ADP + Orthophosphate + Succinyl-CoA (R00405, EC 6.2.1.5). Catalysed by succinyl-CoA synthetase alpha subunit: sucD (FPZ52_01330); succinyl-CoA synthetase beta subunit: sucC (FPZ52_01335).
8. Succinyl-CoA => 2-Oxoglutarate. Reaction R01197. No gene is listed for this step.
9. 2-Oxoglutarate => Isocitrate. Isocitrate + NADP+ <=> 2-Oxoglutarate + CO2 + NADPH + H+ (R00267, EC 1.1.1.42). Catalysed by isocitrate dehydrogenase: FPZ52_05990.
10. Isocitrate => cis-Aconitate. Isocitrate <=> cis-Aconitate + H2O (R01900, EC 4.2.1.3). Catalysed by aconitate hydratase: acnA (FPZ52_04155).
11. cis-Aconitate => Citrate. Citrate <=> cis-Aconitate + H2O (R01325, EC 4.2.1.3). Catalysed by aconitate hydratase: acnA.
12. Citrate => (3S)-Citryl-CoA. Reaction R01322. No gene is listed for this step.
13. (3S)-Citryl-CoA => Oxaloacetate + Acetyl-CoA. Reaction R00354. No gene is listed for this step.

Further reactions
  Acetyl-CoA => Malonyl-CoA. ATP + Acetyl-CoA + HCO3- <=> ADP + Orthophosphate + Malonyl-CoA (R00742, EC 6.4.1.2). Catalysed by acetyl-CoA carboxylase, biotin carboxylase subunit: accC (FPZ52_02000); acetyl-CoA carboxylase carboxyl transferase subunit alpha: FPZ52_06020; acetyl-CoA carboxylase carboxyl transferase subunit beta: FPZ52_10035; acetyl-CoA carboxylase biotin carboxyl carrier protein: accB (FPZ52_02005).
  (S)-Methylmalonyl-CoA => (R)-Methylmalonyl-CoA. (R)-Methylmalonyl-CoA <=> (S)-Methylmalonyl-CoA (R02765, EC 5.1.99.1). Catalysed by methylmalonyl-CoA/ethylmalonyl-CoA epimerase: mce (FPZ52_09535).
  (R)-Methylmalonyl-CoA <=> Succinyl-CoA (R00833, EC 5.4.99.2). Catalysed by methylmalonyl-CoA mutase: scpA (FPZ52_08005).
  3-Methylfumaryl-CoA => (3S)-Citramalyl-CoA. 3-Methylfumaryl-CoA + H2O <=> (3S)-Citramalyl-CoA (R09282, EC 4.2.1.153). Catalysed by 3-methylfumaryl-CoA hydratase: FPZ52_16960.
  Acetoacetyl-CoA => Acetyl-CoA. 2 Acetyl-CoA <=> CoA + Acetoacetyl-CoA (R00238, EC 2.3.1.9). Catalysed by acetyl-CoA C-acetyltransferase: FPZ52_02185, FPZ52_02445, FPZ52_08390, FPZ52_15550.
  10-Formyltetrahydrofolate => 5,10-Methenyltetrahydrofolate. 5,10-Methenyltetrahydrofolate + H2O <=> 10-Formyltetrahydrofolate + H+ (R01655, EC 3.5.4.9). Catalysed by methylenetetrahydrofolate dehydrogenase (NADP+) / methenyltetrahydrofolate cyclohydrolase: folD (FPZ52_07750).
  5,10-Methenyltetrahydrofolate => 5,10-Methylenetetrahydrofolate. 5,10-Methylenetetrahydrofolate + NADP+ <=> 5,10-Methenyltetrahydrofolate + NADPH (R01220, EC 1.5.1.5). Catalysed by methylenetetrahydrofolate dehydrogenase (NADP+) / methenyltetrahydrofolate cyclohydrolase: folD.
  5,10-Methylenetetrahydrofolate => 5-Methyltetrahydrofolate. 5-Methyltetrahydrofolate + NAD+ <=> 5,10-Methylenetetrahydrofolate + NADH + H+ (R07168, EC 1.5.1.54). Catalysed by methylenetetrahydrofolate reductase (NADH): metF (FPZ52_02925).
  Acetate => Acetyl-CoA. ATP + Acetate + CoA <=> AMP + Diphosphate + Acetyl-CoA (R00235, EC 6.2.1.1). Catalysed by acetyl-CoA synthetase: acs (FPZ52_02025), FPZ52_07495.

Compounds on the reference map, across all species
CO2; Pyruvate; Acetyl-CoA; 2-Oxoglutarate; Acetate; Oxaloacetate; Succinate; Glyoxylate; Formate; Phosphoenolpyruvate; Malonyl-CoA; Succinyl-CoA; Propanoyl-CoA; Tetrahydrofolate; Fumarate; 5,10-Methylenetetrahydrofolate; (S)-Malate; Citrate; 3-Oxopropanoate; Acetyl phosphate; Succinate semialdehyde; 10-Formyltetrahydrofolate; CO; HCO3-; Isocitrate; Acetoacetyl-CoA; cis-Aconitate; 5-Methyltetrahydrofolate; 5,10-Methenyltetrahydrofolate; (3S)-Citryl-CoA; (S)-Methylmalonyl-CoA; Crotonoyl-CoA; Propenoyl-CoA; 4-Hydroxybutanoic acid; (3S)-Citramalyl-CoA; 3-Hydroxypropanoate; (S)-3-Hydroxybutanoyl-CoA; (R)-Methylmalonyl-CoA; L-Malyl-CoA; 3-Hydroxypropionyl-CoA; L-erythro-3-Methylmalyl-CoA; 2-Methylfumaryl-CoA; 4-Hydroxybutyryl-CoA; 3-Methylfumaryl-CoA

Name of this pathway: Carbon fixation pathways in prokaryotes - Qingshengfaniella alkalisoli
KEGG pathway lit00720
Class: Metabolism > Energy metabolism

Carbon fixation is an important pathway for autotrophs living in various environments. Plants and cyanobacteria fix CO2 as organic compounds using solar energy mainly by the reductive pentose phosphate cycle (also called Calvin cycle, Calvin-Benson cycle, or Calvin-Benson-Bassham cycle). There are, at least, five additional carbon fixation pathways known to exist in autotrophic bacteria and archaea, which differ in reducing compounds, energy source, and oxygen sensitivity of enzymes. (i) The reductive citric acid cycle (Arnon-Buchanan cycle) is found in microaerophiles and anaerobes, such as green sulfur bacteria. In one complete turn of this cycle, four molecules of CO2 are fixed by the enzymes that are sensitive to oxygen, resulting in the production of one molecule of oxaloacetate, which is itself an intermediate of the cycle. (ii) The reductive acetyl-CoA pathway (Wood-Ljungdahl pathway) is found in strictly anaerobic bacteria and archaea (Proteobacteria, Planctomycetes, Spirochaetes, and Euryarchaeota), some of which are methane-forming. A bifunctional enzyme, carbon monoxide dehydrogenase/acetyl-CoA synthase, catalyzes the reactions from CO2 to CO and from CO2 to a methyl group, and then to generate acetyl-CoA. (iii) The 3-hydroxypropionate bicycle is found in some green non-sulphur bacteria of the family Chloroflexaceae. In one complete turn of this bicycle, three molecules of bicarbonate are converted into one molecule of pyruvate. In addition, this bicycle provides the secondary benefit of useful intermediates for biosynthesis: acetyl-CoA, glyoxylate, and succinyl-CoA. (iv) The hydroxypropionate-hydroxybutyrate cycle is found in aerobic Crenarchaeota, Acidianus, Metallosphaera, and Sulfolobales. Some of the intermediates and the carboxylation reactions are the same as in the 3-hydroxypropionate bicycle. One complete turn of this cycle generates two molecules of acetyl-CoA, one of which is reutilized in the the cycle and the other is removed for cell material biosynthesis. (v) The dicarboxylate-hydroxybutyrate cycle was named after its intermediates: succinate (a kind of dicarboxylate) and hydroxybutyrate. This cycle has been found only in Ignicoccus hospitals, a strictly anaerobic hyperthermophilic archaea. Recent genome study suggests that this cycle may exist in Desulfurococcales (to which Ignicoccus belongs) and Thermoproteales (a taxon close to the origin of archaea). The first half of the cycle, from acetyl-CoA to succinate-CoA, corresponds to the reductive citric acid cycle and the latter half of the cycle, from succinate-CoA to two molecules of acetyl-CoA, corresponds to the hydroxypropionate-hydroxybutyrate cycle.

Related pathways
  Carbon fixation by Calvin cycle
